One subsystem of phaeogem Hapterophycus canaliculatus MALE, a genome-scale metabolic model of Hapterophycus canaliculatus: 3 reactions and 26 genes.

reaction | equation | compartment | EC | gene rule | PMID
(R)-Lactate:NAD+ oxidoreductase | (R)-lactate + NAD+ <-> pyruvate + NADH + H+ | cytosol | - | (H_canaliculatus_M_contigs40255_1_1) or (H_canaliculatus_M_contigs4753_1_4 and H_canaliculatus_M_contigs44558_1_2) or (H_canaliculatus_M_contigs35484_1_1) or (H_canaliculatus_M_contigs74403_1_1) or (H_canaliculatus_M_contigs58849_1_1 and H_canaliculatus_M_contigs74403_1_1 and H_canaliculatus_M_contigs44558_1_2 and H_canaliculatus_M_contigs4753_1_4) or (H_canaliculatus_M_contigs35484_1_1 and H_canaliculatus_M_contigs2099_1_1 and H_canaliculatus_M_contigs48579_1_1 and H_canaliculatus_M_contigs43396_1_1 and H_canaliculatus_M_contigs49987_1_1 and H_canaliculatus_M_contigs40255_1_1 and H_canaliculatus_M_contigs24446_1_1) or (H_canaliculatus_M_contigs48579_1_1 and H_canaliculatus_M_contigs2099_1_1) | -
L-Alanine:2-oxoglutarate aminotransferase | 2-oxoglutarate + L-alanine <-> L-glutamate + pyruvate | cytosol | - | (H_canaliculatus_M_contigs17883_1_1) or (H_canaliculatus_M_contigs15285_1_1) or (H_canaliculatus_M_contigs523_3_1) or (H_canaliculatus_M_contigs523_3_1 and H_canaliculatus_M_contigs17883_1_1) or (H_canaliculatus_M_contigs15285_1_1 and H_canaliculatus_M_contigs2932_1_1) or (H_canaliculatus_M_contigs45940_1_1) or (H_canaliculatus_M_contigs38790_1_1) or (H_canaliculatus_M_contigs2932_1_1) | -
L-Glutamate:NAD+ oxidoreductase (deaminating) | H2O + L-glutamate + NAD+ <-> 2-oxoglutarate + ammonium + NADH + H+ | cytosol | - | (H_canaliculatus_M_contigs36055_1_1 and H_canaliculatus_M_contigs40637_1_1 and H_canaliculatus_M_contigs41992_1_2) or (H_canaliculatus_M_contigs41992_1_2) or (H_canaliculatus_M_contigs40637_1_1) or (H_canaliculatus_M_contigs62704_1_1 and H_canaliculatus_M_contigs53980_1_1) or (H_canaliculatus_M_contigs56883_1_1) or (H_canaliculatus_M_contigs53980_1_1) or (H_canaliculatus_M_contigs43015_1_1 and H_canaliculatus_M_contigs36055_1_1 and H_canaliculatus_M_contigs41992_1_2 and H_canaliculatus_M_contigs53980_1_1 and H_canaliculatus_M_contigs62704_1_1 and H_canaliculatus_M_contigs56883_1_1 and H_canaliculatus_M_contigs40637_1_1 and H_canaliculatus_M_contigs44449_2_1) or (H_canaliculatus_M_contigs441_5_2) | -

Subsystem: L-alanine degradation II (to D-lactate)